Complex: Predicted complex BCAR3-CCDC25-NEDD9
Organism: Homo sapiens
Complex Portal accession: CPX-22158

Components:
- BCAR3 (Breast cancer anti-estrogen resistance protein 3, UniProt O75815)
- NEDD9 (Enhancer of filamentation 1, UniProt Q14511)
- CCDC25 (Coiled-coil domain-containing protein 25, UniProt Q86WR0)

hu.MAP: huMAP3_05289.1
Evidence: machine learning method evidence used in automatic assertion (ECO:0008004)